# Acarbose and validamycin biosynthesis - Streptosporangium roseum
KEGG pathway sro00525
Organism: Streptosporangium roseum (Prokaryotes > Bacteria > Actinomycetota > Streptosporangium)
Derived from the reference map by orthology, which does not show that the pathway is active here.
Class: Metabolism > Biosynthesis of other secondary metabolites

Reactions
  Acarbose => Acarbose 7IV-phosphate. ATP + Acarbose <=> ADP + Acarbose 7IV-phosphate (R11184, EC 2.7.1.187). Catalysed by acarbose 7IV-phosphotransferase: Sros_3352.
  D-Glucose 1-phosphate => dTDP-glucose. dTTP + D-Glucose 1-phosphate <=> Diphosphate + dTDP-glucose (R02328, EC 2.7.7.24). Catalysed by glucose-1-phosphate thymidylyltransferase: Sros_0631, Sros_6491.
  dTDP-glucose => dTDP-4-oxo-6-deoxy-D-glucose. dTDP-glucose <=> dTDP-4-oxo-6-deoxy-D-glucose + H2O (R06513, EC 4.2.1.46). Catalysed by dTDP-glucose 4,6-dehydratase: Sros_0632, Sros_2462, Sros_6490.
